AGORA2 Streptococcus salivarius DSM 20560, a genome-scale metabolic model of Streptococcus salivarius DSM 20560: subsystems with one or two reactions

Benzoate degradation
- 2-Hydroxymuconate <-> 4-Oxalocrotonate in the cytosol. 4-oxalocrotonate tautomerase (EC 5.3.2.6), encoded by BUB10_RS02070.

Pentose and glucuronate interconversions
- L-arabinitol + NADP+ <-> L-arabinose + H+ + NADPH in the cytosol. L-arabinitol:NADP oxidoreductase (EC 1.1.1.21), encoded by BUB10_RS00225.

Fatty acid oxidation
- acyl carrier protein + Acetyl-CoA <-> Acetyl-ACP + CoA in the cytosol. Acetyl Coenzyme A Acp Transacylase (EC 2.3.1.38), encoded by BUB10_RS09020 and BUB10_RS08995.
- acyl carrier protein + Malonyl-CoA <-> CoA + Malonyl-[acyl-carrier protein] in the cytosol. Malonyl Coenzyme A-Acp Transacylase (EC 2.3.1.85), encoded by BUB10_RS09010.

Biotin metabolism
- Holocarboxylase (biotin covalent bound to Lys residue of apoC) + ATP + Bicarbonate -> ADP + Carboxybiotin-carboxyl-carrier protein + H+ + phosphate in the cytosol. biotin-carboxyl-carrier-protein:carbon-dioxide ligase (ADP-forming), encoded by unknown gene and BUB10_RS09035 and BUB10_RS02320 and BUB10_RS09025.

Aminobenzoate degradation
- Benzamide + H2O -> benzoate + Ammonium in the cytosol. Acylamide aminohydrolase (EC 3.5.1.4), encoded by BUB10_RS06340.

Heme synthesis
- Coproporphyrinogen III + 2 H+ + O2 -> 2 CO2 + 2 H2O + Protoporphyrinogen IX in the cytosol. Coproporphyrinogen Oxidase (O2 Required) (EC 1.3.3.3), encoded by BUB10_RS02725.
- Fe2+ + Protoporphyrin -> 2 H+ + Protoheme in the cytosol. Ferrochelatase, Cytosol, encoded by BUB10_RS01500.

Nucleotide sugar metabolism
- dTTP + D-Glucose 1-phosphate + H+ -> dTDP-glucose(2-) + Diphosphate in the cytosol. Glucose-1-Phosphate Thymidylyltransferase (EC 2.7.7.24), encoded by BUB10_RS02750.
- dTDP-glucose(2-) -> dTDP-4-dehydro-6-deoxy-alpha-D-glucose(2-) + H2O in the cytosol. DTDPglucose 4, 6-Dehydratase (EC 4.2.1.46), encoded by BUB10_RS02740.

Galactose metabolism
- D-Glucose 1-phosphate + H+ + UTP <-> Diphosphate + UDPglucose in the cytosol. UTP-Glucose-1-Phosphate Uridylyltransferase (EC 2.7.7.9), encoded by BUB10_RS07325.
- UDPglucose <-> UDP-D-galactose(2-) in the cytosol. UDPglucose 4-Epimerase (EC 5.1.3.2), encoded by BUB10_RS00220 or BUB10_RS02265.

tRNA Charging
- ATP + L-glutamate + tRNA (Glu) -> AMP + L-Glutamyl-tRNA(Glu) + Diphosphate in the cytosol. Glutamyl-tRNA synthetase (EC 6.1.1.17), encoded by BUB10_RS07400.

Tetrahydrobiopterin metabolism
- GTP + H2O -> 7,8-dihydroneopterin 3-triphosphate(4-) + Formate + H+ in the cytosol. GTP Cyclohydrolase I (EC 3.5.4.16), encoded by BUB10_RS04250.

Miscellaneous
- CO2 + H2O <-> H+ + Bicarbonate in the cytosol. Carboxylic Acid Dissociation (EC 4.2.1.1), encoded by BUB10_RS07375 or BUB10_RS03565.

Glyoxylate and dicarboxylate metabolism
- 2-phosphonatoglycolate(3-) + H2O -> glycolate + phosphate in the cytosol. Phosphoglycolate Phosphatase (EC 3.1.3.18), encoded by BUB10_RS01520.

Oxidative phosphorylation
- H2O + Diphosphate -> H+ + 2 phosphate in the cytosol. Inorganic Diphosphatase (EC 3.6.1.1), encoded by BUB10_RS08945.

Plant polysaccharide degradation
- H2O + Raffinose -> D-Fructose + Melibiose in the cytosol. raffinose hydrolyzing enzyme (EC 3.2.1.26), encoded by BUB10_RS00710.

Lipoate metabolism
- ATP + Lipoate <-> lipoyl-AMP(1-) + Diphosphate in the cytosol. RE1944 (EC 2.3.1.65), encoded by BUB10_RS01725.

ROS detoxification
- 2 H+ + 2 superoxide -> Hydrogen peroxide + O2 in the cytosol. Superoxide Dismutase (EC 1.15.1.1), encoded by BUB10_RS09535.
- Hydrogen peroxide + Reduced thioredoxin -> 2 H2O + Oxidized thioredoxin in the cytosol. hydrogen peroxide reductase (thioredoxin) (EC 1.11.1.7), encoded by BUB10_RS02910.

Lipopolysaccharide biosynthesis
- dTDP-4-dehydro-6-deoxy-L-mannose(2-) + H+ + NADPH <-> dTDP-L-rhamnose + NADP+ in the cytosol. dTDP-4-dehydrorhamnose reductase, reversible (EC 1.1.1.133), encoded by BUB10_RS04505.

Thiamine metabolism
- ATP + L-cysteine + 1-deoxy-D-xylulose 5-phosphate + L-tyrosine -> 4-Hydroxy-benzyl alcohol + 4-Methyl-5-(2-phosphoethyl)-thiazole + L-alanine + AMP + CO2 + H2O + H+ + Diphosphate in the cytosol. thiazole phosphate synthesis, encoded by unknown genes and BUB10_RS04585 and unknown genes.
- ATP + Thiamin -> AMP + H+ + Thiamine diphosphate in the cytosol. Thiamin Pyrophosphokinase (Ec 2.7.6.2), encoded by BUB10_RS02950.

Others
- H2O + Peptide-L-methionine + Oxidized thioredoxin <-> Peptide-L-methionine (R)-S-oxide + Reduced thioredoxin in the cytosol. Peptide-methionine thioredoxin-disulfide S-oxidoreductase, encoded by BUB10_RS00490.

Sulfur metabolism
- H+ + NADPH + Oxidized thioredoxin <-> NADP+ + Reduced thioredoxin in the cytosol. Thioredoxin reductase (EC 1.8.1.9), encoded by BUB10_RS04835 or BUB10_RS03605 or BUB10_RS04755.